A KEGG organism pathway
Organism: Chthonomonas calidirosea (Prokaryotes > Bacteria > Armatimonadota > Chthonomonas)
Genes are placed on KEGG's reference pathway by orthology. The organism may not use every step.

Interactions and regulation (reference wiring, genes placed by orthology)
  Key: -> activation, -| inhibition, => induced expression, =| repressed expression, --- binding, -+- dissociation, ..> indirect effect, -/- lost interaction, ... state change.
  CCALI_01395 [cheA] -> CCALI_02563 [cheY]; CCALI_00481 [cheB] (phosphorylation)
  CCALI_00481 [cheB] -> CCALI_01505 [mcp] (demethylation, inhibition)
  CCALI_01505 [mcp] -> the complex of CCALI_01396 [cheW] + CCALI_01395 [cheA]
  CCALI_02563 [cheY] ..> the complex of CCALI_00615 [fliN] + CCALI_00616 [fliM] + CCALI_01242 [fliG]
  CCALI_02563 [cheY] -+- CCALI_02566 [cheC]
  CCALI_02566 [cheC] --- Chemotaxis protein
  Chemotaxis protein -> CCALI_01505 [mcp]
  the complex of CCALI_00615 [fliN] + CCALI_00616 [fliM] + CCALI_01242 [fliG] ..> the complex of CCALI_00726 [motA]/CCALI_02098 [motA] + CCALI_00725 [motB]/CCALI_02099 [motB]
  CCALI_02564 [cheR] -> CCALI_01505 [mcp] (methylation, inhibition)
  CCALI_02562 [cheX] -| CCALI_02563 [cheY] (dephosphorylation)
  CCALI_00615 [fliN] -| CCALI_02563 [cheY] (dephosphorylation)
  D-Ribose -> CCALI_00204 [rbsB] group (CCALI_00204 [rbsB], CCALI_00628 [rbsB], CCALI_00774 [rbsB], CCALI_01744 [rbsB])

Genes
  CCALI_01505: Methyl-accepting chemotaxis protein [K03406]
  CCALI_00204: monosaccharide ABC transporter substrate-binding protein, CUT2 family (TC 3.A.1.2.-) [K10439]
  CCALI_00628: ribose-binding protein [K10439]
  CCALI_00774: monosaccharide ABC transporter substrate-binding protein, CUT2 family (TC 3.A.1.2.-) [K10439]
  CCALI_01744: monosaccharide ABC transporter substrate-binding protein, CUT2 family (TC 3.A.1.2.-) [K10439]
  CCALI_01395: Chemotaxis protein histidine kinase and related kinases [K03407; EC 2.7.13.3]
  CCALI_01396: CheW protein [K03408]
  CCALI_02563: Response regulator containing CheY-like receiver domain and AraC-type DNA-binding domain [K03413]
  CCALI_02566: Chemotaxis protein CheC, inhibitor of MCP methylation [K03410]
  CCALI_02562: Predicted inhibitor of MCP methylation, homolog of CheC [K03409]
  CCALI_00481: response regulator receiver modulated CheB methylesterase [K03412; EC 3.1.1.61, 3.5.1.44]
  Chemotaxis protein (CCALI_02565): stimulates methylation of MCP proteins [K03411; EC 3.5.1.44]
  CCALI_02564: Methylase of chemotaxis methyl-accepting proteins [K00575; EC 2.1.1.80]
  CCALI_01242: flagellar motor switch protein FliG [K02410]
  CCALI_00616: flagellar motor switch protein FliM [K02416]
  CCALI_00615: flagellar motor switch protein FliN [K02417]
  CCALI_00726: flagellar motor stator protein MotA [K02556]
  CCALI_02098: Flagellar motor component [K02556]
  CCALI_00725: Flagellar motor protein [K02557]
  CCALI_02099: Flagellar motor protein [K02557]

The pathway described above: Bacterial chemotaxis - Chthonomonas calidirosea
KEGG pathway ccz02030
Class: Cellular Processes > Cell motility
